Pentose and glucuronate interconversions in Prevotella copri CB7 DSM 18205
Subsystem of AGORA2 Prevotella copri CB7 DSM 18205, a genome-scale metabolic model of Prevotella copri CB7 DSM 18205, version 2.01. It holds 15 reactions and 32 genes.
Reactions are grouped by the subsystem they have in other AGORA2 strains.

1. arabinose-5-phosphate isomerase (A5PISO), EC 5.3.1.13
   D-ribulose 5-phosphate(2-) ⇌ D-Arabinose 5-phosphate  (cytoplasm)
   Genes: 537011.5.peg.1099 or 537011.5.peg.2832
   MetaNetX MNXR300

2. L-arabinitol:NADP oxidoreductase (ABTOXy), EC 1.1.1.21
   L-arabinitol + Nicotinamide adenine dinucleotide phosphate ⇌ L-arabinose + proton + Nicotinamide adenine dinucleotide phosphate - reduced  (cytoplasm)
   Genes: 537011.5.peg.2006 or 537011.5.peg.2968
   MetaNetX MNXR757

3. L-arabinose isomerase (ARAI), EC 5.3.1.4
   L-arabinose ⇌ L-Ribulose  (cytoplasm)
   Genes: 537011.5.peg.2549 or 537011.5.peg.3171
   MetaNetX MNXR5440

4. altronate hydrolase (ALTRH), EC 4.2.1.7
   D-Altronate → 2-Dehydro-3-deoxy-D-gluconate + Water  (cytoplasm)
   Genes: 537011.5.peg.2181 or 537011.5.peg.3007
   MetaNetX MNXR686

5. 2-dehydro-3-deoxygluconokinase (DDGLK), EC 2.7.1.178, 2.7.1.45
   2-Dehydro-3-deoxy-D-gluconate + ATP → 2-Dehydro-3-deoxy-D-gluconate 6-phosphate + ADP + proton  (cytoplasm)
   Genes: 537011.5.peg.2183 or 537011.5.peg.2230 or 537011.5.peg.3009 or 537011.5.peg.3832

6. glucuronate isomerase (D-glucuronate) (GUI1), EC 5.3.1.12
   D-glucuronate ⇌ D-Fructuronate  (cytoplasm)
   Genes: 537011.5.peg.2525 or 537011.5.peg.3145
   MetaNetX MNXR2849

7. Mannonate oxidoreductase (MANAO), EC 1.1.1.57
   D-Mannonate + Nicotinamide adenine dinucleotide ⇌ D-Fructuronate + proton + Nicotinamide adenine dinucleotide - reduced  (cytoplasm)
   Genes: 537011.5.peg.296 or 537011.5.peg.4025
   MetaNetX MNXR3421

8. glucuronate isomerase (D-galacturonate) (GUI2), EC 5.3.1.12
   D-Galacturonate ⇌ D-Tagaturonate  (cytoplasm)
   Genes: 537011.5.peg.2525 or 537011.5.peg.3145
   MetaNetX MNXR84894

9. tagaturonate reductase (TAGURr), EC 1.1.1.58
   D-Altronate + Nicotinamide adenine dinucleotide ⇌ proton + Nicotinamide adenine dinucleotide - reduced + D-Tagaturonate  (cytoplasm)
   Genes: 537011.5.peg.210 or 537011.5.peg.2878
   MetaNetX MNXR4977

10. D-mannonate hydrolyase (MNNH), EC 4.2.1.8
   D-Mannonate → 2-Dehydro-3-deoxy-D-gluconate + Water  (cytoplasm)
   Genes: 537011.5.peg.295 or 537011.5.peg.4024
   MetaNetX MNXR3617

11. L-ribulose-5-phosphate 3-epimerase (RB5PE)
   L-Ribulose 5-phosphate ⇌ L-Xylulose 5-phosphate  (cytoplasm)
   Genes: 537011.5.peg.2756 or 537011.5.peg.392
   MetaNetX MNXR5347

12. L-ribulose-phosphate 4-epimerase (RBP4E), EC 5.1.3.4
   L-Ribulose 5-phosphate ⇌ D-xylulose 5-phosphate(2-)  (cytoplasm)
   Genes: 537011.5.peg.2548 or 537011.5.peg.3170
   MetaNetX MNXR4588

13. Rhamnulokinase (RMK2), EC 2.7.1.5
   ATP + L-xylulose ⇌ ADP + proton + L-Xylulose 1-phosphate  (cytoplasm)
   Genes: 537011.5.peg.4448 or 537011.5.peg.667
   MetaNetX MNXR73818

14. UDPglucoseNAD+ oxidoreductase (UDPGDr), EC 1.1.1.22
   Water + 2 Nicotinamide adenine dinucleotide + UDPglucose ⇌ 3 proton + 2 Nicotinamide adenine dinucleotide - reduced + UDP-D-glucuronate  (cytoplasm)
   Genes: 537011.5.peg.1050 or (537011.5.peg.1227 and 537011.5.peg.4737) or 537011.5.peg.1274 or 537011.5.peg.3357 or 537011.5.peg.3652
   MetaNetX MNXR70030

15. xylose isomerase (XYLI1), EC 5.3.1.5
   aldehydo-D-xylose ⇌ D-xylulose  (cytoplasm)
   MetaNetX MNXR93714

Genes: 537011.5.peg.1099, 537011.5.peg.2832, 537011.5.peg.2006, 537011.5.peg.2968, 537011.5.peg.2181, 537011.5.peg.3007, 537011.5.peg.2549, 537011.5.peg.3171, 537011.5.peg.2183, 537011.5.peg.2230, 537011.5.peg.3009, 537011.5.peg.3832, 537011.5.peg.2525, 537011.5.peg.3145, 537011.5.peg.296, 537011.5.peg.4025, 537011.5.peg.295, 537011.5.peg.4024, 537011.5.peg.2756, 537011.5.peg.392, 537011.5.peg.2548, 537011.5.peg.3170, 537011.5.peg.4448, 537011.5.peg.667, 537011.5.peg.210, 537011.5.peg.2878, 537011.5.peg.1050, 537011.5.peg.1227, 537011.5.peg.4737, 537011.5.peg.1274, 537011.5.peg.3357, 537011.5.peg.3652